Organism: Trichoderma guizhouense. Proteins placed by automatic annotation (unreviewed entries).

Sub-pathway: L-kynurenine from L-tryptophan
Step 2 of 2: arylformamidase (EC 3.5.1.9). Genes: A0O28_0001090 (A0A1T3CG20), A0O28_0066380 (A0A1T3CZS1)
  N-formyl-L-kynurenine + H2O = L-kynurenine + formate + H(+) [RHEA:13009]

Pathway: L-tryptophan degradation via kynurenine pathway (amino-acid degradation) in Trichoderma guizhouense.
